RNA processing > RNA modification > tRNA methylation > TRM11-TRM112 tRNA guanosine-methyltransferase complex > component TRM112
Davidia involucrata, MapMan bin assignment (PLAZA 5.0)

Identifier: 16.5.7.5.2
Parent bin: RNA processing > RNA modification > tRNA methylation > TRM11-TRM112 tRNA guanosine-methyltransferase complex

Genes assigned to this bin (1):
- Dinv36547
